Organism: Oecophyllibacter saccharovorans. Proteins placed by automatic annotation (unreviewed entries).

Sub-pathway: chorismate from D-erythrose 4-phosphate and phosphoenolpyruvate
Step 2 of 7: 3-dehydroquinate synthase (EC 4.2.3.4); shikimate kinase (EC 2.7.1.71). Genes: aroB (E3202_00005, A0A506UQ73)
  7-phospho-2-dehydro-3-deoxy-D-arabino-heptonate = 3-dehydroquinate + phosphate [RHEA:21968]
  shikimate + ATP = 3-phosphoshikimate + ADP + H(+) [RHEA:13121]
Step 3 of 7: 3-dehydroquinate dehydratase (EC 4.2.1.10). Genes: aroQ (E3202_07220, A0A506ULT9)
  3-dehydroquinate = 3-dehydroshikimate + H2O [RHEA:21096]
Step 4 of 7: shikimate dehydrogenase (NADP(+)) (EC 1.1.1.25). Genes: aroE (E3202_01840, A0A506UQV0)
  shikimate + NADP(+) = 3-dehydroshikimate + NADPH + H(+) [RHEA:17737]
Step 6 of 7: 3-phosphoshikimate 1-carboxyvinyltransferase (EC 2.5.1.19). Genes: aroA (E3202_06550, A0A506ULD7)
  3-phosphoshikimate + phosphoenolpyruvate = 5-O-(1-carboxyvinyl)-3-phosphoshikimate + phosphate [RHEA:21256]
Step 7 of 7: chorismate synthase (EC 4.2.3.5). Genes: aroC (E3202_01720, A0A506UQT1)
  5-O-(1-carboxyvinyl)-3-phosphoshikimate = chorismate + phosphate [RHEA:21020]

Pathway: chorismate biosynthesis (metabolic intermediate biosynthesis) in Oecophyllibacter saccharovorans.
